Organism: Pseudomonas aeruginosa
Category: Metabolic
Propagated by homology from PW000895

Summary
The synthesis of amino sugars and nucleotide sugars starts with the phosphorylation of N-Acetylmuramic acid (MurNac) through its transport from the periplasmic space to the cytoplasm. Once in the cytoplasm, MurNac and water undergo a reversible reaction catalyzed by N-acetylmuramic acid 6-phosphate etherase, producing a D-lactic acid and N-Acetyl-D-Glucosamine 6-phosphate. This latter compound can also be introduced into the cytoplasm through a phosphorylating PTS permase in the inner membrane that allows for the transport of N-Acetyl-D-glucosamine from the periplasmic space. N-Acetyl-D-Glucosamine 6-phosphate can also be obtained from chitin dependent reactions. Chitin is hydrated through a bifunctional chitinase to produce chitobiose. This in turn gets hydrated by a beta-hexosaminidase to produce N-acetyl-D-glucosamine. The latter undergoes an atp dependent phosphorylation leading to the production of N-Acetyl-D-Glucosamine 6-phosphate. N-Acetyl-D-Glucosamine 6-phosphate is then be deacetylated in order to produce Glucosamine 6-phosphate through a N-acetylglucosamine-6-phosphate deacetylase. This compound can either be isomerized or deaminated into Beta-D-fructofuranose 6-phosphate through a glucosamine-fructose-6-phosphate aminotransferase and a glucosamine-6-phosphate deaminase respectively. Glucosamine 6-phosphate undergoes a reversible reaction to glucosamine 1 phosphate through a phosphoglucosamine mutase. This compound is then acetylated through a bifunctional protein glmU to produce a N-Acetyl glucosamine 1-phosphate. N-Acetyl glucosamine 1-phosphate enters the nucleotide sugar synthesis by reacting with UTP and hydrogen ion through a bifunctional protein glmU releasing pyrophosphate and a Uridine diphosphate-N-acetylglucosamine.This compound can either be isomerized into a UDP-N-acetyl-D-mannosamine or undergo a reaction with phosphoenolpyruvic acid through UDP-N-acetylglucosamine 1-carboxyvinyltransferase releasing a phosphate and a UDP-N-Acetyl-alpha-D-glucosamine-enolpyruvate. UDP-N-acetyl-D-mannosamine undergoes a NAD dependent dehydrogenation through a UDP-N-acetyl-D-mannosamine dehydrogenase, releasing NADH, a hydrogen ion and a UDP-N-Acetyl-alpha-D-mannosaminuronate, This compound is then used in the production of enterobacterial common antigens. UDP-N-Acetyl-alpha-D-glucosamine-enolpyruvate is reduced through a NADPH dependent UDP-N-acetylenolpyruvoylglucosamine reductase, releasing a NADP and a UDP-N-acetyl-alpha-D-muramate. This compound is involved in the D-glutamine and D-glutamate metabolism.

Steps
1. α-D-Glucose [Extracellular Space] + HPr - phosphorylated [Cytosol] => HPr [Cytosol]; catalyst: glucose PTS permease in Inner Membrane
2. HPr - phosphorylated [Cytosol] + MurNAc [Periplasmic Space] => HPr [Cytosol] + MurNAc-6-P [Cytosol]; catalyst: N-acetylmuramic acid PTS permease in Inner Membrane; EC 2.7.1.-
3. MurNAc-6-P + Water => N-Acetyl-D-Glucosamine 6-Phosphate + D-Lactic acid; catalyst: N-acetylmuramic acid 6-phosphate etherase; in Cytosol
4. N-Acetyl-D-Glucosamine 6-Phosphate + Water => Acetic acid + Glucosamine 6-phosphate; catalyst: N-acetylglucosamine-6-phosphate deacetylase; EC 3.5.1.25; in Cytosol
5. Glucosamine 6-phosphate + Water => Ammonium + β-D-fructofuranose 6-phosphate; catalyst: glucosamine-6-phosphate deaminase; EC 3.5.99.6; in Cytosol
6. β-D-fructofuranose 6-phosphate => β-D-Glucose 6-phosphate; catalyst: phosphoglucose isomerase (pgi); EC 5.3.1.9; in Cytosol
7. β-D-Glucose 6-phosphate => β-D-glucose 1-phosphate; EC 5.4.2.6
8. β-D-glucose 1-phosphate + Hydrogen Ion + Uridine triphosphate => Uridine diphosphate glucose + Pyrophosphate; catalyst: UTP--glucose-1-phosphate uridylyltransferase (galU); EC 2.7.7.9
9. Water + Uridine diphosphate glucose + 2 NAD => 2 NADH + 3 Hydrogen Ion + Uridine diphosphate glucuronic acid; catalyst: UDP-glucose 6-dehydrogenase; EC 1.1.1.22
10. NAD + Uridine diphosphate glucuronic acid => NADH + UDP-β-L-threo-pentapyranos-4-ulose + Carbon dioxide; catalyst: UDP-L-Ara4N formyltransferase / UDP-GlcA C-4"-decarboxylase (arnA); EC 2.1.2.13
11. UDP-β-L-threo-pentapyranos-4-ulose + L-Glutamic acid => Oxoglutaric acid + UDP-4-amino-4-deoxy-β-L-arabinopyranose; catalyst: UDP-4-amino-4-deoxy-L-arabinose--oxoglutarate aminotransferase (arnB); EC 2.6.1.87
12. 10-Formyltetrahydrofolate + UDP-4-amino-4-deoxy-β-L-arabinopyranose => Tetrahydrofolate + Hydrogen Ion + UDP-4-deoxy-4-formamido-β-L-arabinopyranose; catalyst: UDP-L-Ara4N formyltransferase / UDP-GlcA C-4"-decarboxylase (arnA); EC 2.1.2.13
13. UDP-4-deoxy-4-formamido-β-L-arabinopyranose + di-trans,octa-cis-undecaprenyl phosphate => UDP + 4-deoxy-4-formamido-α-L-arabinopyranosyl ditrans,octacis-undecaprenyl phosphate; catalyst: Undecaprenyl-phosphate 4-deoxy-4-formamido-L-arabinose transferase (arnC); EC 2.4.2.53
14. Chitin + Water => N-Acetyl-D-glucosamine + Chitin; in Cytosol
15. N-Acetyl-D-glucosamine [Periplasmic Space] + HPr - phosphorylated [Cytosol] => N-Acetyl-D-Glucosamine 6-Phosphate [Cytosol] + HPr [Cytosol]; catalyst: N-acetylglucosamine PTS permease in Inner Membrane; EC 2.7.1.69
16. Chitin + Water => Chitin + Chitobiose; EC 3.2.1.14; in Cytosol
17. Chitobiose + Water => 2 N-Acetyl-D-glucosamine; catalyst: Beta-hexosaminidase (nagZ); EC 3.2.1.52; in Cytosol
18. N-Acetyl-D-glucosamine + Adenosine triphosphate => N-Acetyl-D-Glucosamine 6-Phosphate + Adenosine diphosphate + Hydrogen Ion; EC 2.7.1.59; in Cytosol
19. Salicin 6-phosphate + Water => β-D-glucose 1-phosphate + 2-Hydroxybenzyl alcohol; EC 3.2.1.86
20. Water + 1,6-Anhydro-N-acetylmuramate + Adenosine triphosphate <=> Adenosine diphosphate + MurNAc-6-P; catalyst: Anhydro-N-acetylmuramic acid kinase (anmK); EC 2.7.1.170
21. α-D-glucose-1-phosphate + UDP-galactose => Uridine diphosphate glucose + Galactose 1-phosphate; catalyst: galactose-1-phosphate uridylyltransferase
22. Glucose 6-phosphate => α-D-Glucose 1-phosphate; EC 5.4.2.2; in Cytosol
23. α-D-glucose-1-phosphate + Adenosine triphosphate => ADP-glucose + Pyrophosphate; catalyst: glucose-1-phosphate adenylyltransferase; EC 2.7.7.27; in Cytosol

Linked pathways
Starch and Sucrose Metabolism (SMP0000958) via ADP-glucose; Secondary Metabolites: Methylerythritol Phosphate and Polyisoprenoid Biosynthesis (SMP0000974) via di-trans,octa-cis-undecaprenyl phosphate

Proteins
Glucose-6-phosphate isomerase (pgi, A6VCI8); Beta-hexosaminidase (nagZ, B7UYS5); UTP--glucose-1-phosphate uridylyltransferase (galU, Q59633); Bifunctional polymyxin resistance protein ArnA (arnA, A6V1P0); UDP-4-amino-4-deoxy-L-arabinose--oxoglutarate aminotransferase (arnB, A6V1P2); Undecaprenyl-phosphate 4-deoxy-4-formamido-L-arabinose transferase (arnC, Q02R24); Anhydro-N-acetylmuramic acid kinase (anmK, A6UZG7)

Metabolites
1,6-Anhydro-N-acetylmuramate; 10-Formyltetrahydrofolate; 2-Hydroxybenzyl alcohol; 4-deoxy-4-formamido-α-L-arabinopyranosyl ditrans,octacis-undecaprenyl phosphate; ADP-glucose; Acetic acid; Adenosine diphosphate; Adenosine triphosphate; Ammonium; Carbon dioxide; Chitin; Chitobiose; D-Lactic acid; Galactose 1-phosphate; Glucosamine 6-phosphate; Glucose 6-phosphate; Hydrogen Ion; L-Glutamic acid; MurNAc; MurNAc-6-P; N-Acetyl-D-Glucosamine 6-Phosphate; N-Acetyl-D-glucosamine; NAD; NADH; Oxoglutaric acid; Pyrophosphate; Salicin 6-phosphate; Tetrahydrofolate; UDP; UDP-4-amino-4-deoxy-β-L-arabinopyranose; UDP-4-deoxy-4-formamido-β-L-arabinopyranose; UDP-galactose; UDP-β-L-threo-pentapyranos-4-ulose; Uridine diphosphate glucose; Uridine diphosphate glucuronic acid; Uridine triphosphate; Water; di-trans,octa-cis-undecaprenyl phosphate; α-D-Glucose; α-D-Glucose 1-phosphate; α-D-glucose-1-phosphate; β-D-Glucose 6-phosphate; β-D-fructofuranose 6-phosphate; β-D-glucose 1-phosphate

Pathway: Amino Sugar and Nucleotide Sugar Metabolism III (SMP0121303, PW122611)